Organism: Brassica rapa ssp. Pekinensis
Source: ChinesecabbageCyc enzyme list, placed on PMN pathways by enzyme name (computationally predicted pathway/genome database)

Reactions in order:
1. L-tyrosine + 2-oxoglutarate <=> 3-(4-hydroxyphenyl)pyruvate + L-glutamate (EC 2.6.1.1, 2.6.1.57, 2.6.1.5, 2.6.1.27)
   enzyme: tyrosine aminotransferase, encoded by BRAA09G057800.3.5C, BRAA05G015450.3.5C, BRAA07G026670.3.5C, BRAA07G036440.3.5C, BRAA07G036460.3.5C, BRAA07G044030.3.5C, BRAA02G014620.3.5C, BRAA02G016140.3.5C, BRAA02G020520.3.5C, BRAA02G026860.3.5C
2. geranyl diphosphate + 7 3-methylbut-3-en-1-yl diphosphate => all-trans-nonaprenyl diphosphate + 7 diphosphate (EC 2.5.1.84)
   enzyme: solanesyl diphosphate synthase, encoded by BRAA06G012900.3.5C, BRAA07G042580.3.5C
3. 3-(4-hydroxyphenyl)pyruvate + dioxygen => CO2 + homogentisate (EC 1.13.11.27)
   enzyme: 4-hydroxyphenylpyruvate dioxygenase, encoded by BRAA09G065660.3.5C, BRAA10G005230.3.5C
4. all-trans-nonaprenyl diphosphate + homogentisate + H+ => 2-methyl-6-all-trans-nonaprenyl-1,4-benzoquinol + CO2 + diphosphate (EC 2.5.1.117)
   enzyme: homogentisate solanyltransferase, encoded by BRAA03G035580.3.5C, BRAA03G035590.3.5C, BRAA05G036060.3.5C
5. S-adenosyl-L-methionine + 2-methyl-6-all-trans-nonaprenyl-1,4-benzoquinol => plastoquinol-9 + S-adenosyl-L-homocysteine + H+ (EC 2.1.1.295)
   enzyme: 2-methyl-6-solanyl-1,4-benzoquinone methyltransferase, encoded by BRAA07G026290.3.5C

Genes (18): BRAA09G057800.3.5C, BRAA05G015450.3.5C, BRAA07G026670.3.5C, BRAA07G036440.3.5C, BRAA07G036460.3.5C, BRAA07G044030.3.5C, BRAA02G014620.3.5C, BRAA02G016140.3.5C, BRAA02G020520.3.5C, BRAA02G026860.3.5C, BRAA06G012900.3.5C, BRAA07G042580.3.5C, BRAA09G065660.3.5C, BRAA10G005230.3.5C, BRAA03G035580.3.5C, BRAA03G035590.3.5C, BRAA05G036060.3.5C, BRAA07G026290.3.5C

This is the pathway superpathway of plastoquinol biosynthesis

Identifier: PWY-5864
Synonyms: superpathway of plastoquinone biosynthesis
Pathway class: Plastoquinol Biosynthesis
Sub-pathways: 4-hydroxyphenylpyruvate biosynthesis; nonaprenyl diphosphate biosynthesis I; plastoquinol-9 biosynthesis I
Linked pathways: L-tyrosine -> L-tyrosine Biosynthesis; geranyl diphosphate -> geranyl diphosphate biosynthesis; (2E,6E)-farnesyl diphosphate -> trans, trans-farnesyl diphosphate biosynthesis; chorismate -> chorismate biosynthesis I
Evidence in the reference record: computational

Summary (from the reference record of this pathway):
Plastoquinone, like ubiquinone, is a benzoquinone electron carrier. Plastoquinone is a member of the photosynthetic electron transport chain and is also a cofactor involved in the desaturation of phytoene in the synthesis of carotenoid, a photosynthetic pigment. It is found in higher plants, cyanobacteria and red, brown and green algae. Plastoquinone was isolated originally in in 1946 from alfalfa, but wasn't identified at the time. It was rediscovered in 1959 and its structure described in the same year (see [PMID 7022156]). The committed step in plastoquinone biosynthesis is condensation of homogentisate (providing the aromatic head) and solanesyl pyrophosphate (providing the hydrophobic prenyl tail). An analogous reaction is found in the pathway for vitamin E biosynthesis. There is some indication that the pathway for plastoquinone biosynthesis in cyanobacteria may be different than that of plants. Inactivation of the cyanobacterial 4-hydroxyphenylpyruvate dioxygenase, which catalyzes the conversion of p-hydroxyphenylpyruvate to homogentisate, while abolishing tocopherol biosynthesis, had no effect on the synthesis of plastoquinone [PMID 12123828]. This finding suggests that plastoquinone may be synthesized in cyanobacteria by a different pathway. However, such an alternative pathway has not been described.
